beta-Alanine metabolism - Canis lupus familiaris (dog)
KEGG pathway cfa00410
Organism: Canis lupus familiaris (dog) (Eukaryotes > Animals > Mammals > Carnivora)
The steps and any description are KEGG's general ones. This genome's genes are matched to them by orthology.
Class: Metabolism > Metabolism of other amino acids

Pyrimidine degradation, uracil => beta-alanine, thymine => 3-aminoisobutanoate (module M00046, complete in this genome)
(1) Uracil <=> 5,6-Dihydrouracil. 5,6-Dihydrouracil + NADP+ <=> Uracil + NADPH + H+ (R00978, EC 1.3.1.2). Catalysed by dihydropyrimidine dehydrogenase (NADP+): DPYD (479935).
(2) 5,6-Dihydrouracil <=> 3-Ureidopropionate. 5,6-Dihydrouracil + H2O <=> 3-Ureidopropionate (R02269, EC 3.5.2.2). Catalysed by dihydropyrimidinase: DPYS (100856067).
(3) 3-Ureidopropionate <=> beta-Alanine. 3-Ureidopropionate + H2O <=> beta-Alanine + CO2 + Ammonia (R00905, EC 3.5.1.6). Catalysed by beta-ureidopropionase: UPB1 (486398).
(4) New starting compound: Thymine => (R)-5,6-Dihydrothymine. (R)-5,6-Dihydrothymine + NADP+ <=> Thymine + NADPH + H+ (R01415, EC 1.3.1.2). Catalysed by dihydropyrimidine dehydrogenase (NADP+): DPYD.
(5) (R)-5,6-Dihydrothymine => (R)-3-Ureidoisobutyrate. (R)-5,6-Dihydrothymine + H2O <=> (R)-3-Ureidoisobutyrate (R03055, EC 3.5.2.2). Catalysed by dihydropyrimidinase: DPYS.
(6) (R)-3-Ureidoisobutyrate => (R)-3-Amino-2-methylpropanoate. (R)-3-Ureidoisobutyrate + H2O <=> (R)-3-Amino-2-methylpropanoate + CO2 + Ammonia (R04666, EC 3.5.1.6). Catalysed by beta-ureidopropionase: UPB1.

Malonate semialdehyde pathway, propanoyl-CoA => acetyl-CoA (module M00013, partly present)
(1) Propanoyl-CoA <=> Propenoyl-CoA. Electron-transferring flavoprotein + Propanoyl-CoA <=> Reduced electron-transferring flavoprotein + Propenoyl-CoA (R04432, EC 1.3.8.1). Catalysed by butyryl-CoA dehydrogenase: ACADS (477517). Alternatively: Propanoyl-CoA + Oxygen <=> Propenoyl-CoA + Hydrogen peroxide (R12356, EC 1.3.3.6). Catalysed by acyl-CoA oxidase: ACOX1 (483322), ACOX3 (488790).
(2) Propenoyl-CoA <=> 3-Hydroxypropionyl-CoA. 3-Hydroxypropionyl-CoA <=> Propenoyl-CoA + H2O (R03045, EC 4.2.1.17). Catalysed by enoyl-CoA hydratase: ECHS1 (480828); enoyl-CoA hydratase / 3-hydroxyacyl-CoA dehydrogenase / 3,2-trans-enoyl-CoA isomerase: EHHADH (488110); enoyl-CoA hydratase / long-chain 3-hydroxyacyl-CoA dehydrogenase: HADHA (100856745).
(3) 3-Hydroxypropionyl-CoA <=> 3-Hydroxypropanoate. 3-Hydroxypropanoate + CoA <=> 3-Hydroxypropionyl-CoA + H2O (R03158, EC 3.1.2.4). Catalysed by 3-hydroxyisobutyryl-CoA hydrolase: HIBCH (607040).
(4) 3-Hydroxypropanoate <=> 3-Oxopropanoate. Reaction R01608. No gene is listed for this step.
(5) 3-Oxopropanoate => Acetyl-CoA. 3-Oxopropanoate + CoA + NAD+ <=> Acetyl-CoA + CO2 + NADH + H+ (R00705, EC 1.2.1.18, 1.2.1.27). Catalysed by malonate-semialdehyde dehydrogenase (acetylating) / methylmalonate-semialdehyde dehydrogenase: ALDH6A1 (490779). Alternatively: 3-Oxopropanoate + CoA + NADP+ <=> Acetyl-CoA + CO2 + NADPH + H+ (R00706, EC 1.2.1.18). Catalysed by malonate-semialdehyde dehydrogenase (acetylating) / methylmalonate-semialdehyde dehydrogenase: ALDH6A1.

Further reactions
beta-Alanine <=> 3-Oxopropanoate. beta-Alanine + 2-Oxoglutarate <=> 3-Oxopropanoate + L-Glutamate (R00908, EC 2.6.1.19). Catalysed by 4-aminobutyrate aminotransferase / (S)-3-amino-2-methylpropionate transaminase: ABAT (479856).
beta-Alanine <=> beta-Alanyl-L-lysine. ATP + L-Lysine + beta-Alanine <=> ADP + Orthophosphate + beta-Alanyl-L-lysine (R00910, EC 6.3.2.11). Catalysed by carnosine synthase: CARNS1 (483695).
beta-Alanine => beta-Alanyl-L-arginine. ATP + L-Arginine + beta-Alanine <=> ADP + Orthophosphate + beta-Alanyl-L-arginine (R00912, EC 6.3.2.11). Catalysed by carnosine synthase: CARNS1.
beta-Alanine => Carnosine. ATP + L-Histidine + beta-Alanine <=> ADP + Orthophosphate + Carnosine (R01164, EC 6.3.2.11). Catalysed by carnosine synthase: CARNS1.
Carnosine => beta-Alanine + L-Histidine. Carnosine + H2O <=> beta-Alanine + L-Histidine (R01166, EC 3.4.13.18, 3.4.13.20). Catalysed by beta-Ala-His dipeptidase: CNDP1 (476165); cytosolic nonspecific dipeptidase: CNDP2 (476166).
beta-Alanine => beta-Alanyl-N(pi)-methyl-L-histidine. ATP + N(pi)-Methyl-L-histidine + beta-Alanine <=> ADP + Orthophosphate + beta-Alanyl-N(pi)-methyl-L-histidine (R03286, EC 6.3.2.11). Catalysed by carnosine synthase: CARNS1.
beta-Alanyl-N(pi)-methyl-L-histidine => beta-Alanine. beta-Alanyl-N(pi)-methyl-L-histidine + H2O <=> beta-Alanine + N(pi)-Methyl-L-histidine (R03288, EC 3.4.13.20). Catalysed by beta-Ala-His dipeptidase: CNDP1.
L-Aspartate => beta-Alanine. L-Aspartate <=> beta-Alanine + CO2 (R00489, EC 4.1.1.11, 4.1.1.15). Catalysed by glutamate decarboxylase: GAD2 (487107), GAD1 (478794), 483960; sulfinoalanine decarboxylase / aspartate 1-decarboxylase: GADL1 (485629), CSAD (486510).
Malonyl-CoA => Acetyl-CoA. Malonyl-CoA <=> Acetyl-CoA + CO2 (R00233, EC 4.1.1.9). Catalysed by malonyl-CoA decarboxylase: MLYCD (489688).
Spermine => Spermidine + 3-Aminopropanal. Spermine + Oxygen + H2O <=> Spermidine + 3-Aminopropanal + Hydrogen peroxide (R09076, EC 1.5.3.16). Catalysed by spermine oxidase: SMOX (485787).
3-Aminopropanal => beta-Alanine. 3-Aminopropanal + NAD+ + H2O <=> beta-Alanine + NADH + H+ (R00904, EC 1.2.1.3, 1.2.1.5). Catalysed by aldehyde dehydrogenase (NAD+): ALDH2 (610941), ALDH1B1 (481620), ALDH3A2 (100688308), ALDH16A1 (610267); aldehyde dehydrogenase (NAD(P)+): ALDH3B1 (476003), ALDH3A1 (489526), 611806; aldehyde dehydrogenase family 9 member A1: ALDH9A1 (478991); aldehyde dehydrogenase family 7 member A1: ALDH7A1 (481486).
4-Aminobutyraldehyde => 4-Aminobutanoate. 4-Aminobutyraldehyde + NAD+ + H2O <=> 4-Aminobutanoate + NADH + H+ (R02549, EC 1.2.1.3). Catalysed by aldehyde dehydrogenase (NAD+): ALDH2, ALDH1B1, ALDH3A2, ALDH16A1; aldehyde dehydrogenase family 9 member A1: ALDH9A1; aldehyde dehydrogenase family 7 member A1: ALDH7A1.
1,3-Diaminopropane => 3-Aminopropanal. 1,3-Diaminopropane + Oxygen + H2O <=> 3-Aminopropanal + Ammonia + Hydrogen peroxide (R03139, EC 1.4.3.21). Catalysed by primary-amine oxidase: AOC3 (480511), AOC2 (490957).

Compounds on the reference map, across all species
Acetyl-CoA; L-Aspartate; Malonyl-CoA; beta-Alanine; Propanoyl-CoA; Uracil; L-Histidine; 3-Oxopropanoate; Spermidine; 4-Aminobutanoate; Malonate; Carnosine; 5,6-Dihydrouracil; 4-Aminobutyraldehyde; Spermine; Propynoate; Pantothenate; Propenoyl-CoA; 1,3-Diaminopropane; 3-Hydroxypropanoate; N-Acetyl-beta-alanine; beta-Alanyl-N(pi)-methyl-L-histidine; beta-Alanyl-CoA; 3-Ureidopropionate; D-4'-Phosphopantothenate; Quinolinate; beta-Alanyl-L-arginine; beta-Alanyl-L-lysine; 3-Aminopropanal; 3-Hydroxypropionyl-CoA; beta-Nitropropanoate; 3-Aminopropiononitrile

Modules complete in this genome
Pyrimidine degradation, uracil => beta-alanine, thymine => 3-aminoisobutanoate (M00046)

Related pathways
Fatty acid biosynthesis; Pyrimidine metabolism; Alanine, aspartate and glutamate metabolism; Arginine and proline metabolism; Propanoate metabolism; Pantothenate and CoA biosynthesis
